Organism: Populus trichocarpa
Source: PoplarCyc Gramene table (computationally predicted pathway/genome database)

Steps:
1. L-valine + 2-oxoglutarate <=> L-glutamate + 3-methyl-2-oxobutanoate (EC 2.6.1.42)
   enzyme: branched-chain-amino-acid transaminase, encoded by GDPS-52995, GDPS-49189, GDPS-45576, GDPS-52662, GDPS-47714, GDPS-46300, GDPS-52661
2. 3-methyl-2-oxobutanoate + coenzyme A + NAD+ => isobutanoyl-CoA + CO2 + NADH (EC 1.2.1.25)
   no enzyme is linked to this step in the database
3. isobutanoyl-CoA + an oxidized electron-transfer flavoprotein + H+ => methylacrylyl-CoA + a reduced electron-transfer flavoprotein (EC 1.3.8.5)
   no enzyme is linked to this step in the database
4. methylacrylyl-CoA + H2O => (S)-3-hydroxy-isobutanoyl-CoA (EC 4.2.1.17)
   enzyme: enoyl-CoA hydratase, encoded by GDPS-47452, GDPS-48851, GDPS-51430, GDPS-48813, GDPS-48801
5. (S)-3-hydroxy-isobutanoyl-CoA + H2O => (S)-3-hydroxy-isobutanoate + H+ + coenzyme A (EC 3.1.2.4)
   enzyme: 3-hydroxyisobutyryl-CoA hydrolase, encoded by GDPS-45619, GDPS-47943, GDPS-47676, GDPS-47459, GDPS-53034, GDPS-47235, GDPS-46939, GDPS-51934, GDPS-48673, GDPS-49538, GDPS-45671, GDPS-47295
6. (S)-3-hydroxy-isobutanoate + NAD+ => H+ + NADH + (S)-methylmalonate-semialdehyde (EC 1.1.1.31)
   enzyme: 3-hydroxyisobutyrate dehydrogenase, encoded by GDPS-52752
7. (S)-methylmalonate-semialdehyde + coenzyme A + NAD+ + H2O => propanoyl-CoA + hydrogen carbonate + NADH + H+ (EC 1.2.1.27)
   enzyme: methylmalonate-semialdehyde dehydrogenase (acylating), encoded by GDPS-51744, GDPS-45836, GDPS-48480, GDPS-51740, GDPS-51152, GDPS-45835, GDPS-51715
8. L-glutamate + (S)-methylmalonate-semialdehyde <=> 2-oxoglutarate + (S)-3-amino-2-methylpropanoate (EC 2.6.1.22)
   no enzyme is linked to this step in the database
   follows step 6

Genes (32): GDPS-52995, GDPS-49189, GDPS-45576, GDPS-52662, GDPS-47714, GDPS-46300, GDPS-52661, GDPS-47452, GDPS-48851, GDPS-51430, GDPS-48813, GDPS-48801, GDPS-45619, GDPS-47943, GDPS-47676, GDPS-47459, GDPS-53034, GDPS-47235, GDPS-46939, GDPS-51934, GDPS-48673, GDPS-49538, GDPS-45671, GDPS-47295, GDPS-52752, GDPS-51744, GDPS-45836, GDPS-48480, GDPS-51740, GDPS-51152, GDPS-45835, GDPS-51715

Pathway name: valine degradation I

Identifier: VALDEG-PWY
Pathway class: L-valine Degradation
Linked pathways: 3-methyl-2-oxobutanoate -> phosphopantothenate biosynthesis I
Evidence in the reference record: computational

Summary (from the reference record of this pathway):
In plants the branched-chain amino acids, leucine, isoleucine and valine, can be broken down. The end products of the catabolic pathways, acetyl-CoA, propionyl-CoA and acetoacetate, enter the TCA cycle to generate energy. The branched-chain amino acids promote their own degradations, but only during seed germination, senescence, or under sugar starvation. It suggests the degradation pathways provide alternative carbon sources for the plant during severe conditions. In addition, the branched-chain amino acids and their derived alpha-keto acids are cytotoxic. Thus the degradation pathways may be an important detoxification mechanism to prevent their build-up. Degradation of the three branched-chain amino acids shares the same enzymes for the initial steps. All the Arabidopsis enzymes for leucine degradation have been detected in mitochondria[PMID 14764908], suggesting a mitochondrial location of the pathway. A few later step enzymes for isoleucine and valine degradation were not detected in this organelle. Rather, they were found in peroxisomes. It is possible that the degradation of isoleucine and valine spans mitochondria and peroxisomes in Arabidopsis[PMID 14764908]. In some other plants including mung bean and sunflower, isolated peroxisomes can convert labeled branched-chain amino acids to propionyl- and acetyl-CoAs. It indicates peroxisomes could be the sole location of branched-chain amino acid degradation pathways in certain species[PMID 16666252, 16667190].
